Organism: Cetobacterium somerae CS2105-BJ, genome GCF_022430525.1 (Fusobacteriota); 32 of 33 orthologous groups of one pathway present.

- RplA, Ribosomal protein L1 (COG0081): MKD34_RS08540 (WP_240219044.1, 234 aa)
- RplB, Ribosomal protein L2 (COG0090): MKD34_RS08355 (WP_023050807.1, 276 aa)
- RplC, Ribosomal protein L3 (COG0087): MKD34_RS08370 (WP_040407289.1, 208 aa)
- RplD, Ribosomal protein L4 (COG0088): MKD34_RS08365 (WP_023050805.1, 210 aa)
- RplE, Ribosomal protein L5 (COG0094): MKD34_RS08310 (WP_023050816.1, 183 aa)
- RplF, Ribosomal protein L6P/L9E (COG0097): MKD34_RS08295 (WP_023050819.1, 178 aa)
- RplI, Ribosomal protein L9 (COG0359): MKD34_RS03455 (WP_240219727.1, 148 aa)
- RplJ, Ribosomal protein L10 (COG0244): MKD34_RS08535 (WP_023051521.1, 174 aa)
- RplK, Ribosomal protein L11 (COG0080): MKD34_RS08545 (WP_023051523.1, 141 aa)
- RplL, Ribosomal protein L7/L12 (COG0222): MKD34_RS08530 (WP_023051520.1, 120 aa)
- RplM, Ribosomal protein L13 (COG0102): MKD34_RS07490 (WP_023052398.1, 144 aa)
- RplN, Ribosomal protein L14 (COG0093): MKD34_RS08320 (WP_023050814.1, 122 aa)
- RplO, Ribosomal protein L15 (COG0200): MKD34_RS08275 (WP_023050823.1, 159 aa)
- RplP, Ribosomal protein L16/L10AE (COG0197): MKD34_RS08335 (WP_023050811.1, 140 aa)
- RplQ, Ribosomal protein L17 (COG0203): MKD34_RS08225 (WP_023050832.1, 116 aa)
- RplR, Ribosomal protein L18 (COG0256): MKD34_RS08290 (WP_023050820.1, 122 aa)
- RplS, Ribosomal protein L19 (COG0335): MKD34_RS02710 (WP_023051188.1, 116 aa)
- RplT, Ribosomal protein L20 (COG0292): MKD34_RS07800 (WP_023050246.1, 116 aa)
- RplU, Ribosomal protein L21 (COG0261): MKD34_RS05265 (WP_023049935.1, 103 aa)
- RplV, Ribosomal protein L22 (COG0091): MKD34_RS08345 (WP_023050809.1, 110 aa)
- RplW, Ribosomal protein L23 (COG0089): MKD34_RS08360 (WP_023050806.1, 95 aa)
- RplX, Ribosomal protein L24 (COG0198): MKD34_RS08315 (WP_023050815.1, 113 aa)
- RpmA, Ribosomal protein L27 (COG0211): MKD34_RS05255 (WP_023049937.1, 96 aa)
- RpmB, Ribosomal protein L28 (COG0227): MKD34_RS02090 (WP_023051044.1, 85 aa)
- RpmC, Ribosomal protein L29 (COG0255): MKD34_RS08330 (WP_023050812.1, 60 aa)
- RpmD, Ribosomal protein L30/L7E (COG1841): MKD34_RS08280 (WP_023050822.1, 60 aa)
- RpmE, Ribosomal protein L31 (COG0254): MKD34_RS07350 (WP_023051931.1, 70 aa)
- RpmF, Ribosomal protein L32 (COG0333): MKD34_RS01885 (WP_023051690.1, 60 aa)
- RpmG, Ribosomal protein L33 (COG0267): MKD34_RS08565 (WP_023051526.1, 50 aa)
- RpmH, Ribosomal protein L34 (COG0230): MKD34_RS09050 (WP_023050045.1, 44 aa)
- RpmI, Ribosomal protein L35 (COG0291): MKD34_RS07805 (WP_023050247.1, 68 aa)
- RpmJ, Ribosomal protein L36 (COG0257): MKD34_RS08250 (WP_040407302.1, 37 aa)
Not found in this genome: RplY (COG1825)

Pathway or system: Ribosome 50S subunit.
